Organism: Brevibacillus nitrificans. Proteins placed by automatic annotation (unreviewed entries).

Sub-pathway: 2-hydroxy-3-oxobutyl phosphate from D-ribulose 5-phosphate
Step 1 of 1: 3,4-dihydroxy-2-butanone-4-phosphate synthase (EC 4.1.99.12); GTP cyclohydrolase II (EC 3.5.4.25). Genes: ribBA (EDM59_10430, A0A3M8DG89)
  D-ribulose 5-phosphate = (2S)-2-hydroxy-3-oxobutyl phosphate + formate + H(+) [RHEA:18457]
  GTP + 4 H2O = 2,5-diamino-6-hydroxy-4-(5-phosphoribosylamino)-pyrimidine + formate + 2 phosphate + 3 H(+) [RHEA:23704]

Sub-pathway: 5-amino-6-(D-ribitylamino)uracil from GTP
Step 2 of 4: diaminohydroxyphosphoribosylaminopyrimidine deaminase (EC 3.5.4.26); 5-amino-6-(5-phosphoribosylamino)uracil reductase (EC 1.1.1.193). Genes: ribD (EDM59_10440, A0A3M8DGC2)
  2,5-diamino-6-hydroxy-4-(5-phosphoribosylamino)-pyrimidine + H2O + H(+) = 5-amino-6-(5-phospho-D-ribosylamino)uracil + NH4(+) [RHEA:21868]
  5-amino-6-(5-phospho-D-ribitylamino)uracil + NADP(+) = 5-amino-6-(5-phospho-D-ribosylamino)uracil + NADPH + H(+) [RHEA:17845]

Sub-pathway: riboflavin from 2-hydroxy-3-oxobutyl phosphate and 5-amino-6-(D-ribitylamino)uracil
Step 1 of 2: 6,7-dimethyl-8-ribityllumazine synthase (EC 2.5.1.78). Genes: ribH (EDM59_10425, A0A3M8DF22)
  (2S)-2-hydroxy-3-oxobutyl phosphate + 5-amino-6-(D-ribitylamino)uracil = 6,7-dimethyl-8-(1-D-ribityl)lumazine + phosphate + 2 H2O + H(+) [RHEA:26152]

Pathway: riboflavin biosynthesis (cofactor biosynthesis) in Brevibacillus nitrificans.
